Organism: Morus notabilis
Source: PlantRegMap
Method: promoter motif matches that lie in conserved elements or pass the FunTFBS conservation filter

Targets with a functional binding site (FunTFBS) (29):
hypothetical, L484_000979, L484_001096, L484_001949, L484_003360, L484_003946, L484_004647, L484_006605, L484_008463, L484_009114, L484_009504, L484_010050, L484_011338, L484_011736, L484_011785, L484_012459, L484_013633, L484_014762, L484_015182, L484_016484, L484_016882, L484_020018, L484_020372, L484_026525, L484_026594,
L484_027264, L484_027862, L484_027863, MLO-like

Targets with a motif in a conserved element (153):
L484_001666, L484_001997, L484_002065, L484_002308, L484_002309, L484_002390, L484_002529, L484_002572, L484_002624, L484_003010, L484_003012, L484_003069, L484_003157, L484_003321, L484_003337, L484_003624, L484_003952, L484_003968, L484_004049, L484_004356, L484_004536, L484_004537, L484_004538, L484_004566, L484_004621,
L484_004814, L484_004815, L484_004833, L484_004933, L484_004984, L484_005009, L484_005063, L484_005206, L484_005384, L484_005486, L484_005537, L484_005920, L484_006495, L484_006658, L484_006774, L484_007315, L484_007661, L484_007809, L484_007943, L484_008181, L484_008220, L484_008275, L484_008369, L484_008392, L484_008466,
L484_008484, L484_008701, L484_008946, L484_009156, L484_009514, L484_009805, L484_009813, L484_010203, L484_010723, L484_010750, L484_010771, L484_011107, L484_011164, L484_011400, L484_011516, L484_012348, L484_012701, L484_012745, L484_012791, L484_012860, L484_013125, L484_013185, L484_013204, L484_013215, L484_013231,
L484_014021, L484_014022, L484_014391, L484_014399, L484_014471, L484_014484, L484_014568, L484_014907, L484_014924, L484_015171, L484_015261, L484_015343, L484_015387, L484_015662, L484_015671, L484_015673, L484_015915, L484_016049, L484_016091, L484_016273, L484_016402, L484_016693, L484_016757, L484_017387, L484_017726,
L484_017728, L484_017874, L484_017963, L484_018049, L484_018285, L484_018307, L484_018720, L484_018760, L484_018815, L484_018816, L484_019123, L484_019238, L484_019268, L484_019464, L484_019976, L484_020143, L484_020252, L484_020377, L484_020572, L484_020649, L484_020793, L484_021275, L484_021480, L484_021685, L484_022043,
L484_022183, L484_022208, L484_022302, L484_022337, L484_022540, L484_022745, L484_022983, L484_022984, L484_023254, L484_023303, L484_023417, L484_024090, L484_024531, L484_024677, L484_024763, L484_024848, L484_025148, L484_026091, L484_026283, L484_026396, L484_026762, L484_027085, L484_027251, L484_027325, L484_027524,
L484_027560, L484_027585, L484_028088

Regulon: L484_017454 targets
